Pyrimidine degradation in Leptolyngbya boryana IAM M-101

Genome GCF_002142475.1 (Cyanobacteriota); 7 of 7 orthologous groups present.

- SsuD, Pyrimidine monooxygenase RutA (COG2141; EC 1.14.99.46): LBWT_RS02790 (WP_017290831.1, 451 aa), LBWT_RS03015 (WP_017290786.1, 384 aa), LBWT_RS11660 (WP_017289006.1, 332 aa)
- PncA, Ureidoacrylate amidohydrolase (COG1335; EC 3.5.1.110): LBWT_RS12755 (WP_017288787.1, 200 aa), LBWT_RS16660 (WP_017288003.1, 227 aa), LBWT_RS17720 (WP_017287790.1, 262 aa), LBWT_RS28910 (WP_017291414.1, 226 aa)
- RidA, Enamine deaminase RidA (COG0251; EC 3.5.99.10): LBWT_RS01135 (WP_017291171.1, 129 aa), LBWT_RS03990 (WP_017290583.1, 127 aa), LBWT_RS19845 (WP_017287352.1, 144 aa), LBWT_RS28320 (WP_017285486.1, 133 aa)
- NfnB, Malonic semialdehyde reductase (COG0778; EC 1.1.1.298): LBWT_RS02775 (WP_017290834.1, 279 aa), LBWT_RS03585 (WP_017290665.1, 344 aa), LBWT_RS14635 (WP_017288417.1, 509 aa), LBWT_RS17770 (WP_026148580.1, 221 aa), LBWT_RS19820 (WP_017287357.1, 209 aa)
- YdfG, 3-hydroxy acid dehydrogenase (COG4221; 1.1.1.298;EC 1.1.1.381): LBWT_RS22230 (WP_017286736.1, 266 aa), LBWT_RS30510 (WP_017291696.1, 1595 aa)
- RutF, NADH-flavin reductase (COG1853; EC 1.5.1.42): LBWT_RS01775 (WP_017291041.1, 159 aa), LBWT_RS25985 (WP_017285966.1, 573 aa), LBWT_RS25990 (WP_017285965.1, 578 aa)
- UraA, Xanthine/uracil permease (COG2233): LBWT_RS15095 (WP_017288334.1, 480 aa)
